pyrimidine salvage pathway

Organism: Cucumis melo
Source: MuskmelonCyc enzyme list, placed on PMN pathways by enzyme name (computationally predicted pathway/genome database)

Reaction steps:
1. uridine + H2O => D-ribofuranose + uracil (EC 3.2.2.3; URIDINE-NUCLEOSIDASE-RXN)
   enzyme: uridine nucleosidase, encoded by MELO3C024536.2
   follows step 3
2. 5-phospho-α-D-ribose 1-diphosphate + uracil => diphosphate + UMP (EC 2.4.2.9; URACIL-PRIBOSYLTRANS-RXN)
   enzyme: uracil phosphoribosyltransferase, encoded by MELO3C023784.2, MELO3C003165.2, MELO3C013202.2
3. UMP + H2O => uridine + phosphate (EC 3.1.3.5; RXNQT-4150)
   no enzyme is linked to this step in the database
   follows step 4
4. uridine + GTP => H+ + UMP + GDP (EC 2.7.1.48; URKI-RXN)
   no enzyme is linked to this step in the database

Genes (4): MELO3C024536.2, MELO3C023784.2, MELO3C003165.2, MELO3C013202.2

Identifier: PWYQT-4445
Pathway class: Pyrimidine Nucleotide Biosynthesis
Linked pathways: 5-phospho-α-D-ribose 1-diphosphate -> PRPP biosynthesis; UMP -> UMP biosynthesis I

Summary (from the reference record of this pathway):
General background: Pyrimidine nucleotide are essential compounds required in a plethora of metabolic events that ensure normal growth, development and reproduction of plants [PMID 16669783]. As true for the nucleotides fabricated in the superpathway of purine nucleotides de novo biosynthesis I pyrimidines are produced in a energy consuming biosynthetic pathway (see UMP biosynthesis), hence plants have developed ways to recycle nucleosides and components in metabolic low-cost pathways such as in the pyrimidine salvage pathway (this pathway). It appears that a tight correlation exists in plants which connects pyrimidine de novo biosynthesis and salvage pathway in a coordinately regulated manner [PMID 15820655]. When cells are at rest the demand for nucleotides can be generally satisfied by reusing preformed nucleosides and bases through the corresponding salvage pathways. It has also been reported that in time of high requisition such as germination, pollen tube growth, flowering, and seed set the salvage pathway appears to be the preferred source for nucleotide production during the first few hours which only later on switches over to the de novo biosynthesis of pyrimidine nucleotides [PMID 14977572]. About the pathway: Uridine 5'-monophosphate (UMP) is the end product of the de novo biosynthesis. UMP can be recycled via two compounds involved in pyrimidine metabolism, i.e. the base uracil and the nucleoside uridine. Uracil is the only base that can be directly reused whereas pyrimidine nucleosides such as uridine and cytidine are restored to their corresponding nucleotides UMP and CMP, respectively [PMID 5075284]. The only enzyme that has been functionally characterized in the Arabidopsis pathway is the bi-functional uridine kinase/ uracil phosphoribosyltransferase (AtUK/UPRT1). The uridine kinase activity was found in the N-terminal region of the gene whereas the uracil phosphoribosyltransferase activity was located in the C-terminal region. The molecular function of UK, i.e. catalyzing the formation of uridine 5'-monophosphate (UMP) from uridine and adenine 5'-triphosphate (ATP) and UPRT, i.e. catalyzing the formation of UMP from uracil and phosphoribosyl-α-1-pyrophosphate (PRPP), respectively was confirmed in mutants and double mutants of E. coli [PMID 17143579]. It has been shown that certain enzymes involved in salvage pathways e.g. uracil phosphoribosyltransferase (UPRT) exist in small gene families in plants with the isoforms being differentially expressed either in the cytosol or plastids [PMID 15806101] [PMID 14593172]. The two other enzymes of the Arabidopsis pyrimidine salvage pathway, i.e. the pyrimidin specific 5'-nucleotidase (EC 3.1.3.5) and the uridine nucleosidase (EC 3.2.2.3) have not yet been cloned and remain to be characterized.
